A KEGG organism pathway
Organism: Candidatus Hodgkinia cicadicola TETULN (Prokaryotes > Bacteria > Alphaproteobacteria > Hodgkinia)
Derived from the reference map by orthology, which does not show that the pathway is active here.

[Reaction sequence 1 (genes listed for only part of it)]
Step 1: 5-Phospho-alpha-D-ribose 1-diphosphate <=> 1-(5-Phospho-D-ribosyl)-ATP. 1-(5-Phospho-D-ribosyl)-ATP + Diphosphate <=> ATP + 5-Phospho-alpha-D-ribose 1-diphosphate (R01071, EC 2.4.2.17). Catalysed by ATP phosphoribosyltransferase: hisG (HCTETULN_142).
Step 2: 1-(5-Phospho-D-ribosyl)-ATP => Phosphoribosyl-AMP. 1-(5-Phospho-D-ribosyl)-ATP + H2O <=> Phosphoribosyl-AMP + Diphosphate (R04035, EC 3.6.1.31). Catalysed by phosphoribosyl-AMP cyclohydrolase / phosphoribosyl-ATP pyrophosphohydrolase: hisI (HCTETULN_028).
Step 3: Phosphoribosyl-AMP => 5-(5-Phospho-D-ribosylaminoformimino)-1-(5-phosphoribosyl)-imidazole-4-carboxamide. Phosphoribosyl-AMP + H2O <=> 5-(5-Phospho-D-ribosylaminoformimino)-1-(5-phosphoribosyl)-imidazole-4-carboxamide (R04037, EC 3.5.4.19). Catalysed by phosphoribosyl-AMP cyclohydrolase: HCTETULN_050; phosphoribosyl-AMP cyclohydrolase / phosphoribosyl-ATP pyrophosphohydrolase: hisI.
Step 4: 5-(5-Phospho-D-ribosylaminoformimino)-1-(5-phosphoribosyl)-imidazole-4-carboxamide <=> N-(5'-Phospho-D-1'-ribulosylformimino)-5-amino-1-(5''-phospho-D-ribosyl)-4-imidazolecarboxamide (R04640, EC 5.3.1.16). Catalysed by phosphoribosylformimino-5-aminoimidazole carboxamide ribotide isomerase: hisA (HCTETULN_026).
Step 5: N-(5'-Phospho-D-1'-ribulosylformimino)-5-amino-1-(5''-phospho-D-ribosyl)-4-imidazolecarboxamide => D-erythro-1-(Imidazol-4-yl)glycerol 3-phosphate. N-(5'-Phospho-D-1'-ribulosylformimino)-5-amino-1-(5''-phospho-D-ribosyl)-4-imidazolecarboxamide + L-Glutamine <=> D-erythro-1-(Imidazol-4-yl)glycerol 3-phosphate + 1-(5'-Phosphoribosyl)-5-amino-4-imidazolecarboxamide + L-Glutamate (R04558, EC 4.3.2.10). Catalysed by imidazole glycerol-phosphate synthase subunit HisF: hisF (HCTETULN_027); imidazole glycerol-phosphate synthase subunit HisH: hisH (HCTETULN_025).
Step 6: D-erythro-1-(Imidazol-4-yl)glycerol 3-phosphate => 3-(Imidazol-4-yl)-2-oxopropyl phosphate. D-erythro-1-(Imidazol-4-yl)glycerol 3-phosphate <=> 3-(Imidazol-4-yl)-2-oxopropyl phosphate + H2O (R03457, EC 4.2.1.19). Catalysed by imidazoleglycerol-phosphate dehydratase: hisB (HCTETULN_024).
Step 7: 3-(Imidazol-4-yl)-2-oxopropyl phosphate <=> L-Histidinol phosphate. L-Histidinol phosphate + 2-Oxoglutarate <=> 3-(Imidazol-4-yl)-2-oxopropyl phosphate + L-Glutamate (R03243, EC 2.6.1.9). Catalysed by histidinol-phosphate aminotransferase: hisC (HCTETULN_159).
Step 8: L-Histidinol phosphate => L-Histidinol. Reaction R03013. No gene is listed for this step.
Step 9: L-Histidinol => L-Histidinal. L-Histidinol + NAD+ <=> L-Histidinal + NADH + H+ (R03012, EC 1.1.1.23). Catalysed by histidinol dehydrogenase: hisD (HCTETULN_100).
Step 10: L-Histidinal => L-Histidine. L-Histidinal + H2O + NAD+ <=> L-Histidine + NADH + H+ (R01163, EC 1.1.1.23). Catalysed by histidinol dehydrogenase: hisD.

The pathway described above: Histidine metabolism - Candidatus Hodgkinia cicadicola TETULN
KEGG pathway hct00340
Class: Metabolism > Amino acid metabolism
